Organism: Glycine max
Source: MapMan bin assignment (MapMan store resource 533)

Genes assigned to this bin (3):
- LOC100802872 (serine/threonine receptor-like kinase NFP)
- NFR5A (Nod factor receptor protein 5A)
- NFR5B (Nod-factor receptor 5B)

MapMan bin: External stimuli response > symbiont > common symbiotic signalling pathway (CSSP) > LysM receptor kinase (NFR5/NFP)
Identifier: 26.10.1.2
Parent bin: External stimuli response > symbiont > common symbiotic signalling pathway (CSSP)
